Organism: Punica granatum
Source: MapMan bin assignment (PLAZA 5.0)

Genes assigned to this bin (7):
PGR031G0957, PGR031G3287, PGR142G1100, PGR031G3908, PGR118G0001, PGR119G2231, PGR142G1147

MapMan bin: Solute transport > carrier-mediated transport > MFS superfamily > small solute transporter (BT1)
Identifier: 24.2.2.5
Parent bin: Solute transport > carrier-mediated transport > MFS superfamily
